Citrate cycle (TCA cycle) in unclassified Bacteroidales (metagenomic species pangenome msp_2011)
Subsystem of Gut microbiome atlas model msp_2011, a genome-scale metabolic model of unclassified Bacteroidales (metagenomic species pangenome msp_2011). It holds 9 reactions.
The model file names no subsystems; reactions are grouped by the subsystem or pathway that their identifiers have in BiGG, VMH, KEGG or MetaCyc, so a group may be only a fragment of its pathway.

1. Oxalosuccinate:NADP+ oxidoreductase (decarboxylating), EC 1.1.1.42
   H+ + Oxalosuccinate => CO2 + 2-Oxoglutarate  (cytosol)

2. Pyruvate:carbon-dioxide ligase (ADP-forming), EC 6.4.1.1
   ATP + Pyruvate + H2CO3 <=> ADP + Phosphate + Oxaloacetate + H+  (cytosol)

3. Citrate oxaloacetate-lyase ((pro-3S)-CH2COO- -> acetyl-CoA), EC 2.3.3.1, 2.3.3.3, 4.1.3.7
   H2O + Acetyl-CoA + Oxaloacetate => CoA + H+ + Citrate  (cytosol)

4. citrate hydro-lyase, EC 4.2.1.3, 4.2.1.4
   Citrate <=> H2O + cis-Aconitate  (cytosol)

5. isocitrate hydro-lyase, EC 4.2.1.3
   Isocitrate <=> H2O + cis-Aconitate  (cytosol)

6. Succinate:CoA ligase (ADP-forming), EC 6.2.1.4, 6.2.1.5
   ATP + CoA + Succinate <=> ADP + Phosphate + Succinyl-CoA  (cytosol)

7. (S)-Malate hydro-lyase, EC 4.2.1.2
   L-Malate <=> H2O + Fumarate  (cytosol)

8. Succinate:ubiquinone oxidoreductase, EC 1.3.5.1
   Succinate + Q <=> Fumarate + QH2  (cytosol)

9. Isocitrate:NADP+ oxidoreductase (decarboxylating), EC 1.1.1.42
   NADPH + H+ + Oxalosuccinate => NADP + Isocitrate  (cytosol)